MapMan bin: Chromatin organisation > DNA methylation > RNA-independent DNA methylation > ASI1-AIPP1-EDM2 chromatin silencing regulator complex > component AIPP1/EDM3
Species: Miscanthus sinensis
Database: MapMan bin assignment (PLAZA 5.0)
Identifier: 12.5.2.5.2
Parent bin: Chromatin organisation > DNA methylation > RNA-independent DNA methylation > ASI1-AIPP1-EDM2 chromatin silencing regulator complex

Genes assigned to this bin (3):
- Misin04G096600
- Misin11G269300
- MisinT293600
